Urea degradation in Vibrio fortis

Class: Nitrogen metabolism. Proteins placed by automatic annotation (unreviewed entries).

Sub-pathway: CO(2) and NH(3) from urea (urease route)
Step 1 of 1: urease (EC 3.5.1.5). Genes: ureA (VFDL14_23550, A0A066ULQ4), ureB (VFDL14_23555, A0A066UR49), ureC (VFDL14_23560, A0A066UVZ0)
  urea + 2 H2O + H(+) = hydrogencarbonate + 2 NH4(+) [RHEA:20557]
